# Peroxisome - Vibrio alfacsensis
KEGG pathway vaf04146
Organism: Vibrio alfacsensis (Prokaryotes > Bacteria > other Gammaproteobacteria > Vibrio)
Derived from the reference map by orthology, which does not show that the pathway is active here.
Class: Cellular Processes > Transport and catabolism

Genes
D1115_03505: AMP-dependent synthetase [K01897; EC 6.2.1.3]
fadD (D1115_10905): long-chain-fatty-acid--CoA ligase FadD [K01897; EC 6.2.1.3]
D1115_00810: NAD(+) diphosphatase [K03426; EC 3.6.1.22]
D1115_01870: alanine--glyoxylate aminotransferase family protein [K00830; EC 2.6.1.44, 2.6.1.45, 2.6.1.51]
D1115_05100: NADP-dependent isocitrate dehydrogenase [K00031; EC 1.1.1.42]
D1115_19720: hydroxymethylglutaryl-CoA lyase [K01640; EC 4.1.3.4]
D1115_20890: catalase [K03781; EC 1.11.1.6]
D1115_21570: superoxide dismutase [K04565; EC 1.15.1.1]
D1115_10355: superoxide dismutase [Fe] [K04564; EC 1.15.1.1]
